Solute transport > carrier-mediated transport > MFS superfamily > organic anion transporter (OATP)
Magnolia biondii, MapMan bin assignment (PLAZA 5.0)

Identifier: 24.2.2.12
Parent bin: Solute transport > carrier-mediated transport > MFS superfamily

Genes assigned to this bin (1):
- MBI16_g41328_MAGBIO
